Target: SPMIP5
Organism: Homo sapiens
Evidence: text mining, prediction, high-throughput screens or automatic expansion of pathway diagrams; not curated as such by hand
Identifier: Q8WW14
Protein name: Sperm-associated microtubule inner protein 5

Text-mined or predicted regulation:
1. Transcription factors without a cited paper, each regulates transcription of SPMIP5: HNF4A, TFAP2C [PAZAR, DoRothEA confidence D]

Intercellular roles and location: intracellular